Pathway: Glyoxylate and dicarboxylate metabolism - Candidatus Sodalis pierantonii
KEGG pathway pes00630
Organism: Candidatus Sodalis pierantonii (Prokaryotes > Bacteria > Enterobacteria > Sodalis)
Derived from the reference map by orthology, which does not show that the pathway is active here.
Class: Metabolism > Carbohydrate metabolism

## Reactions
  2-Phosphoglycolate => Glycolate. 2-Phosphoglycolate + H2O <=> Glycolate + Orthophosphate (R01334, EC 3.1.3.18). Catalysed by phosphoglycolate phosphatase: gph (SOPEG_0269).
  Hydrogen peroxide => Oxygen. 2 Hydrogen peroxide <=> Oxygen + 2 H2O (R00009, EC 1.11.1.6). Catalysed by catalase: katE (SOPEG_2280).
  Glycine => L-Serine. 5,10-Methylenetetrahydrofolate + Glycine + H2O <=> Tetrahydrofolate + L-Serine (R00945, EC 2.1.2.1). Catalysed by glycine hydroxymethyltransferase: glyA (SOPEG_3118).
  Glycine => Ammonia. Glycine + Tetrahydrofolate + NAD+ <=> 5,10-Methylenetetrahydrofolate + Ammonia + CO2 + NADH + H+ (R01221, EC 1.4.1.27). Catalysed by dihydrolipoyl dehydrogenase: lpdA (SOPEG_2669); glycine cleavage system T protein (aminomethyltransferase): gcvT (SOPEG_3901); glycine cleavage system H protein: gcvH (SOPEG_3902).
  Acetyl-CoA + Oxaloacetate <=> Citrate. Citrate + CoA <=> Acetyl-CoA + H2O + Oxaloacetate (R00351, EC 2.3.3.1). Catalysed by citrate synthase: gltA (SOPEG_0686).
  L-Glutamate => L-Glutamine. ATP + L-Glutamate + Ammonia <=> ADP + Orthophosphate + L-Glutamine (R00253, EC 6.3.1.2). Catalysed by glutamine synthetase: glnA (SOPEG_3351).
  D-Glycerate <=> 2-Hydroxy-3-oxopropanoate. D-Glycerate + NAD+ <=> 2-Hydroxy-3-oxopropanoate + NADH + H+ (R01745, EC 1.1.1.60). Catalysed by 2-hydroxy-3-oxopropionate reductase: garR (SOPEG_1005).
  D-Glycerate <=> 2-Hydroxy-3-oxopropanoate. D-Glycerate + NADP+ <=> 2-Hydroxy-3-oxopropanoate + NADPH + H+ (R01747, EC 1.1.1.60). Catalysed by 2-hydroxy-3-oxopropionate reductase: garR.
  4-Hydroxy-2-oxoglutarate <=> Pyruvate + Glyoxylate (R00470, EC 4.1.3.42). Catalysed by 2-dehydro-3-deoxyphosphogluconate aldolase / (4S)-4-hydroxy-2-oxoglutarate aldolase: eda (SOPEG_2571).
